Organism: Oceanisphaera avium. Proteins placed by automatic annotation (unreviewed entries).

Member: enoyl-CoA hydratase (EC 4.2.1.17); 3-hydroxyacyl-CoA dehydrogenase (EC 1.1.1.35); 3-hydroxybutyryl-CoA epimerase (EC 5.1.2.3); Delta(3)-Delta(2)-enoyl-CoA isomerase (EC 5.3.3.8). Genes: fadB (CBP12_10545, A0A1Y0D072)
  a (3S)-3-hydroxyacyl-CoA = a (2E)-enoyl-CoA + H2O [RHEA:16105]
  a (3S)-3-hydroxyacyl-CoA + NAD(+) = a 3-oxoacyl-CoA + NADH + H(+) [RHEA:22432]
  a 4-saturated-(3S)-3-hydroxyacyl-CoA = a (3E)-enoyl-CoA + H2O [RHEA:20724]
  (3S)-3-hydroxybutanoyl-CoA = (3R)-3-hydroxybutanoyl-CoA [RHEA:21760]
  a (3E)-enoyl-CoA = a 4-saturated (2E)-enoyl-CoA [RHEA:45228]
  a (3Z)-enoyl-CoA = a 4-saturated (2E)-enoyl-CoA [RHEA:45900]
Member: long-chain-acyl-CoA dehydrogenase (EC 1.3.8.8); medium-chain acyl-CoA dehydrogenase (EC 1.3.8.7). Genes: CBP12_02295 (A0A1Y0CV77)
  a long-chain 2,3-saturated fatty acyl-CoA + oxidized [electron-transfer flavoprotein] + H(+) = a long-chain (2E)-enoyl-CoA + reduced [electron-transfer flavoprotein] [RHEA:17721]
  a medium-chain 2,3-saturated fatty acyl-CoA + oxidized [electron-transfer flavoprotein] + H(+) = a medium-chain (2E)-enoyl-CoA + reduced [electron-transfer flavoprotein] [RHEA:14477]
Member: acetyl-CoA C-acyltransferase (EC 2.3.1.16). Genes: fadA (CBP12_10540, A0A1Y0D092)
  an acyl-CoA + acetyl-CoA = a 3-oxoacyl-CoA + CoA [RHEA:21564]
Member: 3-hydroxyacyl-CoA dehydrogenase (EC 1.1.1.35). Genes: CBP12_02425 (A0A1Y0CUX3)
  a (3S)-3-hydroxyacyl-CoA + NAD(+) = a 3-oxoacyl-CoA + NADH + H(+) [RHEA:22432]

Pathway: fatty acid beta-oxidation (lipid metabolism) in Oceanisphaera avium.
